TCA cycle in Kozakia baliensis DSM 14400

Genome GCF_001787335.1 (Alphaproteobacteria); 9 of 16 orthologous groups present.

- GltA, Citrate synthase (COG0372; EC 2.3.3.16): A0U89_RS04455 (WP_083278309.1, 438 aa), A0U89_RS04735 (WP_070402293.1, 436 aa)
- AcnA, Aconitase A (COG1048; EC 4.2.1.3): A0U89_RS02440 (WP_070401985.1, 897 aa), A0U89_RS04730 (WP_070402292.1, 896 aa)
- LeuB, Isocitrate dehydrogenase (COG0473; EC 1.1.1.42): A0U89_RS04755 (WP_029605112.1, 339 aa), A0U89_RS07165 (WP_070402657.1, 342 aa), A0U89_RS08485 (WP_070402828.1, 370 aa)
- SucA, 2-oxoglutarate dehydrogenase complex, dehydrogenase (E1) component (COG0567; EC 1.2.4.2): A0U89_RS00200 (WP_070401677.1, 956 aa), A0U89_RS04740 (WP_070402294.1, 957 aa)
- SucD, Succinyl-CoA synthetase, alpha subunit (COG0074; EC 6.2.1.5): A0U89_RS10490 (WP_070403082.1, 291 aa)
- SucC, Succinyl-CoA synthetase, beta subunit (COG0045; EC 6.2.1.5): A0U89_RS10485 (WP_070403081.1, 399 aa)
- SdhA, Succinate dehydrogenase, flavoprotein subunit (COG1053; EC 1.3.5.1): A0U89_RS04775 (WP_070402299.1, 602 aa)
- SdhB/FrdB, Succinate dehydrogenase, Fe-S protein subunit (COG0479; EC 1.3.5.1): A0U89_RS04780 (WP_070402300.1, 259 aa)
- FumC, Fumarase hydratase, class II (COG0114; EC 4.2.1.2): A0U89_RS04790 (WP_070402302.1, 467 aa)
Not found in this genome: AcnB (COG1049), Icd (COG0538), IcdM (COG2838), TtdA (COG1951), FumA (COG1838), Mdh (COG0039), AllD (COG2055)
